Peptidoglycan biosynthesis in Streptomyces cinnamoneus

Class: Cell wall biogenesis. Proteins placed by automatic annotation (unreviewed entries).

Member: D-alanine--D-alanine ligase (EC 6.3.2.4). Genes: ddl (BLA24_23485, A0A2G1XCZ4)
  2 D-alanine + ATP = D-alanyl-D-alanine + ADP + phosphate + H(+) [RHEA:11224]
Member: UDP-N-acetylmuramate dehydrogenase (EC 1.3.1.98). Genes: murB (BLA24_14610, A0A2G1XJM5)
  UDP-N-acetyl-alpha-D-muramate + NADP(+) = UDP-N-acetyl-3-O-(1-carboxyvinyl)-alpha-D-glucosamine + NADPH + H(+) [RHEA:12248]
Member: UDP-N-acetylmuramoyl-L-alanine--D-glutamate ligase (EC 6.3.2.9). Genes: murD (BLA24_00750, A0A2G1XQJ8)
  UDP-N-acetyl-alpha-D-muramoyl-L-alanine + D-glutamate + ATP = UDP-N-acetyl-alpha-D-muramoyl-L-alanyl-D-glutamate + ADP + phosphate + H(+) [RHEA:16429]
Member: UDP-N-acetylglucosamine 1-carboxyvinyltransferase (EC 2.5.1.7). Genes: murA (BLA24_19490, A0A2G1XF52)
  phosphoenolpyruvate + UDP-N-acetyl-alpha-D-glucosamine = UDP-N-acetyl-3-O-(1-carboxyvinyl)-alpha-D-glucosamine + phosphate [RHEA:18681]
Member: UDP-N-acetylmuramate--L-alanine ligase (EC 6.3.2.8). Genes: murC (BLA24_31660, A0A2G1X9X0)
  UDP-N-acetyl-alpha-D-muramate + L-alanine + ATP = UDP-N-acetyl-alpha-D-muramoyl-L-alanine + ADP + phosphate + H(+) [RHEA:23372]
Member: UDP-N-acetylmuramoyl-L-alanyl-D-glutamate--2,6-diaminopimelate ligase (EC 6.3.2.13). Genes: murE (BLA24_00765, A0A2G1XQI5)
  UDP-N-acetyl-alpha-D-muramoyl-L-alanyl-D-glutamate + meso-2,6-diaminopimelate + ATP = UDP-N-acetyl-alpha-D-muramoyl-L-alanyl-gamma-D-glutamyl-meso-2,6-diaminopimelate + ADP + phosphate + H(+) [RHEA:23676]
Member: UDP-N-acetylmuramoyl-tripeptide--D-alanyl-D-alanine ligase (EC 6.3.2.10). Genes: murF (BLA24_00760, A0A2G1XQH5)
  D-alanyl-D-alanine + UDP-N-acetyl-alpha-D-muramoyl-L-alanyl-gamma-D-glutamyl-meso-2,6-diaminopimelate + ATP = UDP-N-acetyl-alpha-D-muramoyl-L-alanyl-gamma-D-glutamyl-meso-2,6-diaminopimeloyl-D-alanyl-D-alanine + ADP + phosphate + H(+) [RHEA:28374]
Member: phospho-N-acetylmuramoyl-pentapeptide-transferase (EC 2.7.8.13). Genes: mraY (BLA24_00755, A0A2G1XQI1)
  UDP-N-acetyl-alpha-D-muramoyl-L-alanyl-gamma-D-glutamyl-meso-2,6-diaminopimeloyl-D-alanyl-D-alanine + di-trans,octa-cis-undecaprenyl phosphate = di-trans,octa-cis-undecaprenyl diphospho-N-acetyl-alpha-D-muramoyl-L-alanyl-D-glutamyl-meso-2,6-diaminopimeloyl-D-alanyl-D-alanine + UMP [RHEA:28386]
Member: undecaprenyldiphospho-muramoylpentapeptide beta-N-acetylglucosaminyltransferase (EC 2.4.1.227). Genes: murG (BLA24_00740, A0A2G1XQJ5)
  di-trans,octa-cis-undecaprenyl diphospho-N-acetyl-alpha-D-muramoyl-L-alanyl-D-glutamyl-meso-2,6-diaminopimeloyl-D-alanyl-D-alanine + UDP-N-acetyl-alpha-D-glucosamine = di-trans,octa-cis-undecaprenyl diphospho-[N-acetyl-alpha-D-glucosaminyl-(1->4)]-N-acetyl-alpha-D-muramoyl-L-alanyl-D-glutamyl-meso-2,6-diaminopimeloyl-D-alanyl-D-alanine + UDP + H(+) [RHEA:31227]
Member: lipid II isoglutaminyl synthase (glutamine-hydrolyzing) (EC 6.3.5.13); glutaminase (EC 3.5.1.2). Genes: gatD (BLA24_09200, A0A2G1XLN2)
  beta-D-GlcNAc-(1->4)-Mur2Ac(oyl-L-Ala-gamma-D-Glu-L-Lys-D-Ala-D-Ala)-di-trans,octa-cis-undecaprenyl diphosphate + L-glutamine + ATP + H2O = beta-D-GlcNAc-(1->4)-Mur2Ac(oyl-L-Ala-D-isoglutaminyl-L-Lys-D-Ala-D-Ala)-di-trans,octa-cis-undecaprenyl diphosphate + L-glutamate + ADP + phosphate + H(+) [RHEA:57928]
  L-glutamine + H2O = L-glutamate + NH4(+) [RHEA:15889]
Member: lipid II isoglutaminyl synthase (glutamine-hydrolyzing) (EC 6.3.5.13). Genes: murT (BLA24_09205, A0A2G1XLH8)
  beta-D-GlcNAc-(1->4)-Mur2Ac(oyl-L-Ala-gamma-D-Glu-L-Lys-D-Ala-D-Ala)-di-trans,octa-cis-undecaprenyl diphosphate + L-glutamine + ATP + H2O = beta-D-GlcNAc-(1->4)-Mur2Ac(oyl-L-Ala-D-isoglutaminyl-L-Lys-D-Ala-D-Ala)-di-trans,octa-cis-undecaprenyl diphosphate + L-glutamate + ADP + phosphate + H(+) [RHEA:57928]
  beta-D-GlcNAc-(1->4)-Mur2Ac(oyl-L-Ala-gamma-D-Glu-L-Lys-D-Ala-D-Ala)-di-trans,octa-cis-undecaprenyl diphosphate + ATP = beta-D-GlcNAc-(1->4)-Mur2Ac(oyl-L-Ala-gamma-D-O-P-Glu-L-Lys-D-Ala-D-Ala)-di-trans,octa-cis-undecaprenyl diphosphate + ADP [RHEA:59488]
  beta-D-GlcNAc-(1->4)-Mur2Ac(oyl-L-Ala-gamma-D-O-P-Glu-L-Lys-D-Ala-D-Ala)-di-trans,octa-cis-undecaprenyl diphosphate + NH4(+) = beta-D-GlcNAc-(1->4)-Mur2Ac(oyl-L-Ala-D-isoglutaminyl-L-Lys-D-Ala-D-Ala)-di-trans,octa-cis-undecaprenyl diphosphate + phosphate + H(+) [RHEA:57932]
Other members. Genes: BLA24_23955 (A0A2G1XD36), BLA24_23950 (A0A2G1XD52), BLA24_26500 (A0A2G1XEB8), BLA24_11460 (A0A2G1XKE6), BLA24_06590 (A0A2G1XMI7), BLA24_04790 (A0A2G1XP11), BLA24_01390 (A0A2G1XQ77), BLA24_01385 (A0A2G1XQ84), BLA24_01060 (A0A2G1XQR2)
